Pathway: IgSF CAM signaling - Guillardia theta
KEGG pathway gtt04517
Organism: Guillardia theta (Eukaryotes > Protists > other Eukaryota > Cryptomonads)
Genes are placed on KEGG's reference pathway by orthology. The organism may not use every step.

## Interactions and regulation (reference wiring, genes placed by orthology)
* GUITHDRAFT_70882 [ARPC5] group (GUITHDRAFT_70882 [ARPC5], GUITHDRAFT_152062 [ARPC4], GUITHDRAFT_154523 [ARPC3], GUITHDRAFT_159843 [ARPC1A_B], GUITHDRAFT_109620 [ACTR3], GUITHDRAFT_70928 [ACTR2], GUITHDRAFT_115817 [ARPC2]) activates GUITHDRAFT_166560 [ACTB_G1].
* GUITHDRAFT_142845 [SSX2IP] activates GUITHDRAFT_166560 [ACTB_G1].

## Genes
* GUITHDRAFT_166560: hypothetical protein [K05692]
* GUITHDRAFT_150645: hypothetical protein [K07374]
* GUITHDRAFT_155759: hypothetical protein [K07375]
* GUITHDRAFT_96974: hypothetical protein [K07375]
* GUITHDRAFT_90482: hypothetical protein [K10418]
* GUITHDRAFT_98731: hypothetical protein [K04392]
* GUITHDRAFT_70928: hypothetical protein [K17260]
* GUITHDRAFT_109620: hypothetical protein [K18584]
* GUITHDRAFT_159843: hypothetical protein [K05757]
* GUITHDRAFT_115817: hypothetical protein [K05758]
* GUITHDRAFT_154523: hypothetical protein [K05756]
* GUITHDRAFT_152062: hypothetical protein [K05755]
* GUITHDRAFT_70882: hypothetical protein [K05754]
* GUITHDRAFT_134377: hypothetical protein [K04371; EC 2.7.11.24]
* GUITHDRAFT_163260: hypothetical protein [K04371; EC 2.7.11.24]
* GUITHDRAFT_80585: hypothetical protein [K06276; EC 2.7.11.1]
* GUITHDRAFT_142845: hypothetical protein [K06085]
